AGORA2 Victivallis vadensis DSM 14823: Pyrimidine catabolism
Organism: Victivallis vadensis DSM 14823
5 reactions and 4 genes.

1. Cytidine Deaminase (CYTD), EC 3.5.4.5
   Cytidine + H2O + H+ => Ammonium + Uridine  (cytosol)
   Genes: Victivallis_vadensis_DSM_14823__.RAST.CDS.4389
   Rhea 16072; KEGG R01878; MetaNetX MNXR97039

2. DCMP Deaminase (DCMPDA), EC 3.5.4.12
   dCMP + H2O + H+ <=> dUMP + Ammonium  (cytosol)
   Genes: Victivallis_vadensis_DSM_14823__.RAST.CDS.1815
   Rhea 22927; KEGG R01663; MetaNetX MNXR97185

3. Deoxycytidine Deaminase (DCYTD), EC 3.5.4.5
   Deoxycytidine + H2O + H+ => Deoxyuridine + Ammonium  (cytosol)
   Genes: Victivallis_vadensis_DSM_14823__.RAST.CDS.4389
   Rhea 13436; KEGG R02485; MetaNetX MNXR97207

4. DUTP Diphosphatase (DUTPDP), EC 3.6.1.-, 3.6.1.23, 3.6.1.9
   dUTP + H2O => dUMP + H+ + Diphosphate  (cytosol)
   Genes: Victivallis_vadensis_DSM_14823__.RAST.CDS.2124
   Rhea 10251; KEGG R02100; MetaNetX MNXR97822

5. P1,P4-Bis(5-nucleosyl)-tetraphosphate nucleotidohydrolase (UP4GH), EC 3.6.1.17
   H2O + P1,P4-Bis(5-uridyl) tetraphosphate; UppppU <=> 2 H+ + UMP + UTP  (cytosol)
   Genes: Victivallis_vadensis_DSM_14823__.RAST.CDS.1364
   MetaNetX MNXR73713

Genes: Victivallis_vadensis_DSM_14823__.RAST.CDS.4389, Victivallis_vadensis_DSM_14823__.RAST.CDS.1815, Victivallis_vadensis_DSM_14823__.RAST.CDS.2124, Victivallis_vadensis_DSM_14823__.RAST.CDS.1364